Organism: Myroides albus. Proteins placed by automatic annotation (unreviewed entries).

Sub-pathway: D-glyceraldehyde 3-phosphate and glycerone phosphate from D-glucose
Step 2 of 4: glucose-6-phosphate isomerase (EC 5.3.1.9). Genes: pgi (GJV76_00670, A0A6I3LFI3)
  alpha-D-glucose 6-phosphate = beta-D-fructose 6-phosphate [RHEA:11816]
Step 3 of 4: 6-phosphofructokinase (EC 2.7.1.11). Genes: pfkA (GJV76_05620, A0A6I3LGL2)
  beta-D-fructose 6-phosphate + ATP = beta-D-fructose 1,6-bisphosphate + ADP + H(+) [RHEA:16109]
Step 4 of 4: fructose-bisphosphate aldolase (EC 4.1.2.13). Genes: fbaA (GJV76_02875, A0A6I3LF47)
  beta-D-fructose 1,6-bisphosphate = D-glyceraldehyde 3-phosphate + dihydroxyacetone phosphate [RHEA:14729]

Sub-pathway: D-glyceraldehyde 3-phosphate from glycerone phosphate
Step 1 of 1: triose-phosphate isomerase (EC 5.3.1.1). Genes: tpiA (GJV76_06815, A0A6I3LJ59)
  D-glyceraldehyde 3-phosphate = dihydroxyacetone phosphate [RHEA:18585]

Sub-pathway: pyruvate from D-glyceraldehyde 3-phosphate
Step 2 of 5: phosphoglycerate kinase (EC 2.7.2.3). Genes: pgk (GJV76_06885, A0A6I3LH88)
  (2R)-3-phosphoglycerate + ATP = (2R)-3-phospho-glyceroyl phosphate + ADP [RHEA:14801]
Step 3 of 5: phosphoglycerate mutase (2,3-diphosphoglycerate-dependent) (EC 5.4.2.11); phosphoglycerate mutase (2,3-diphosphoglycerate-independent) (EC 5.4.2.12). Genes: gpmI (GJV76_02045, A0A6I3LGK5)
  (2R)-2-phosphoglycerate = (2R)-3-phosphoglycerate [RHEA:15901]
Step 4 of 5: phosphopyruvate hydratase (EC 4.2.1.11). Genes: eno (GJV76_04335, A0A6I3LD17)
  (2R)-2-phosphoglycerate = phosphoenolpyruvate + H2O [RHEA:10164]
Step 5 of 5: pyruvate kinase (EC 2.7.1.40). Genes: pyk (GJV76_05295, A0A6I3LID1)
  pyruvate + ATP = phosphoenolpyruvate + ADP + H(+) [RHEA:18157]

Pathway: glycolysis (carbohydrate degradation) in Myroides albus.
